Pathway: O-Antigen nucleotide sugar biosynthesis - Methylophaga marina
KEGG pathway mmaf00541
Organism: Methylophaga marina (Prokaryotes > Bacteria > other Gammaproteobacteria > Methylophaga)
Projected from a reference pathway through KEGG orthologs, so not all of it need apply to this organism.
Class: Metabolism > Glycan biosynthesis and metabolism

## dTDP-L-Rha biosynthesis, Glc-1P => dTDP-L-Rha (module M00793, complete in this genome)
(1) D-Glucose 1-phosphate => dTDP-glucose. dTTP + D-Glucose 1-phosphate <=> Diphosphate + dTDP-glucose (R02328, EC 2.7.7.24). Catalysed by glucose-1-phosphate thymidylyltransferase: GCM100_08610.
(2) dTDP-glucose => dTDP-4-oxo-6-deoxy-D-glucose. dTDP-glucose <=> dTDP-4-oxo-6-deoxy-D-glucose + H2O (R06513, EC 4.2.1.46). Catalysed by dTDP-glucose 4,6-dehydratase: rfbB-1 (GCM100_08630).
(3) dTDP-4-oxo-6-deoxy-D-glucose <=> dTDP-4-dehydro-beta-L-rhamnose (R06514, EC 5.1.3.13). Catalysed by dTDP-4-dehydrorhamnose 3,5-epimerase: GCM100_08600.
(4) dTDP-4-dehydro-beta-L-rhamnose => dTDP-L-rhamnose. dTDP-L-rhamnose + NADP+ <=> dTDP-4-dehydro-beta-L-rhamnose + NADPH + H+ (R02777, EC 1.1.1.133). Catalysed by dTDP-4-dehydrorhamnose reductase: rfbD (GCM100_08590).

## UDP-QuiNAc biosynthesis, UDP-GlcNAc => UDP-QuiNAc (module M01009, complete in this genome)
(1) UDP-N-acetyl-alpha-D-glucosamine => UDP-2-acetamido-4-dehydro-2,6-dideoxyglucose. UDP-N-acetyl-alpha-D-glucosamine <=> UDP-2-acetamido-4-dehydro-2,6-dideoxyglucose + H2O (R10266, EC 4.2.1.135). Catalysed by UDP-N-acetylglucosamine 4,6-dehydratase: wbpM (GCM100_08570).
(2) UDP-2-acetamido-4-dehydro-2,6-dideoxyglucose => UDP-2-acetamido-2,6-dideoxy-alpha-D-glucose. UDP-2-acetamido-4-dehydro-2,6-dideoxyglucose + NADPH + H+ <=> UDP-2-acetamido-2,6-dideoxy-alpha-D-glucose + NADP+ (R12556, EC 1.1.1.426). Catalysed by UDP-N-acetyl-alpha-D-quinovosamine dehydrogenase: GCM100_08290. Alternatively: UDP-2-acetamido-4-dehydro-2,6-dideoxyglucose + NADH + H+ <=> UDP-2-acetamido-2,6-dideoxy-alpha-D-glucose + NAD+ (R12760, EC 1.1.1.426). Catalysed by UDP-N-acetyl-alpha-D-quinovosamine dehydrogenase: GCM100_08290.

## GDP-L-Fuc biosynthesis, GDP-Man => GDP-L-Fuc (module M01016, complete in this genome)
(1) GDP-mannose => GDP-4-dehydro-6-deoxy-D-mannose. GDP-mannose <=> GDP-4-dehydro-6-deoxy-D-mannose + H2O (R00888, EC 4.2.1.47). Catalysed by GDPmannose 4,6-dehydratase: gmd (GCM100_08530).
(2) GDP-4-dehydro-6-deoxy-D-mannose => GDP-L-fucose. GDP-L-fucose + NADP+ <=> GDP-4-dehydro-6-deoxy-D-mannose + NADPH + H+ (R05692, EC 1.1.1.271). Catalysed by GDP-L-fucose synthase: GCM100_08510.

## ADP-LDmanHep biosynthesis, sedoheptulose-7P => ADP-LDmanHep (module M00064, partly present)
(1) Sedoheptulose 7-phosphate <=> D-glycero-beta-D-manno-Heptose 7-phosphate (R05645, EC 5.3.1.28). Catalysed by D-sedoheptulose 7-phosphate isomerase: gmhA (GCM100_11610).
(2) D-glycero-beta-D-manno-Heptose 7-phosphate => D-glycero-beta-D-manno-Heptose 1,7-bisphosphate. ATP + D-glycero-beta-D-manno-Heptose 7-phosphate <=> ADP + D-glycero-beta-D-manno-Heptose 1,7-bisphosphate (R05646, EC 2.7.1.167). Catalysed by D-beta-D-heptose 7-phosphate kinase / D-beta-D-heptose 1-phosphate adenosyltransferase: hldE (GCM100_11650).
(3) D-glycero-beta-D-manno-Heptose 1,7-bisphosphate => D-glycero-beta-D-manno-Heptose 1-phosphate. D-glycero-beta-D-manno-Heptose 1,7-bisphosphate + H2O <=> D-glycero-beta-D-manno-Heptose 1-phosphate + Orthophosphate (R05647, EC 3.1.3.82). Catalysed by D-glycero-D-manno-heptose 1,7-bisphosphate phosphatase: GCM100_12130.
(4) D-glycero-beta-D-manno-Heptose 1-phosphate => ADP-D-glycero-beta-D-manno-heptose. ATP + D-glycero-beta-D-manno-Heptose 1-phosphate <=> Diphosphate + ADP-D-glycero-beta-D-manno-heptose (R05644, EC 2.7.7.70). Catalysed by D-beta-D-heptose 7-phosphate kinase / D-beta-D-heptose 1-phosphate adenosyltransferase: hldE.
(5) ADP-D-glycero-beta-D-manno-heptose => ADP-L-glycero-beta-D-manno-heptose. Reaction R05176. No gene is listed for this step.

## CDP-Tyv biosynthesis, Glc-1P => CDP-Par => CDP-Tyv (module M01029, partly present)
(1) D-Glucose 1-phosphate <=> CDP-glucose. CTP + D-Glucose 1-phosphate <=> Diphosphate + CDP-glucose (R00956, EC 2.7.7.33). Catalysed by glucose-1-phosphate cytidylyltransferase: rfbF (GCM100_10950).
(2) CDP-glucose => CDP-4-dehydro-6-deoxy-D-glucose. CDP-glucose <=> CDP-4-dehydro-6-deoxy-D-glucose + H2O (R02426, EC 4.2.1.45). Catalysed by CDP-glucose 4,6-dehydratase: ddhB (GCM100_10940).
(3) CDP-4-dehydro-6-deoxy-D-glucose => CDP-4-dehydro-3,6-dideoxy-D-glucose. CDP-4-dehydro-3,6-dideoxy-D-glucose + NAD+ + H2O <=> CDP-4-dehydro-6-deoxy-D-glucose + NADH + H+ (R03391, EC 1.17.1.1). Catalysed by CDP-4-dehydro-6-deoxyglucose reductase, E3: GCM100_03120; CDP-4-dehydro-6-deoxyglucose reductase, E1: rfbH (GCM100_10930). Alternatively: CDP-4-dehydro-3,6-dideoxy-D-glucose + NADP+ + H2O <=> CDP-4-dehydro-6-deoxy-D-glucose + NADPH + H+ (R03392, EC 1.17.1.1). Catalysed by CDP-4-dehydro-6-deoxyglucose reductase, E3: GCM100_03120; CDP-4-dehydro-6-deoxyglucose reductase, E1: rfbH.
(4) CDP-4-dehydro-3,6-dideoxy-D-glucose => CDP-3,6-dideoxy-D-glucose. Reaction R04265. No gene is listed for this step.
(5) CDP-3,6-dideoxy-D-glucose <=> CDP-3,6-dideoxy-D-mannose. Reaction R04266. No gene is listed for this step.

## CMP-KDO biosynthesis, ribulose-5P => CMP-KDO (module M00063, partly present)
(1) D-Ribulose 5-phosphate <=> D-Arabinose 5-phosphate. Reaction R01530. No gene is listed for this step.
(2) D-Arabinose 5-phosphate => 3-Deoxy-D-manno-octulosonate 8-phosphate. 3-Deoxy-D-manno-octulosonate 8-phosphate + Orthophosphate <=> Phosphoenolpyruvate + D-Arabinose 5-phosphate + H2O (R03254, EC 2.5.1.55). Catalysed by 2-dehydro-3-deoxyphosphooctonate aldolase (KDO 8-P synthase): kdsA (GCM100_04280).
(3) 3-Deoxy-D-manno-octulosonate 8-phosphate => 3-Deoxy-D-manno-octulosonate. 3-Deoxy-D-manno-octulosonate 8-phosphate + H2O <=> 3-Deoxy-D-manno-octulosonate + Orthophosphate (R03350, EC 3.1.3.45). Catalysed by 3-deoxy-D-manno-octulosonate 8-phosphate phosphatase (KDO 8-P phosphatase): kdsC (GCM100_20400).
(4) 3-Deoxy-D-manno-octulosonate => CMP-3-deoxy-D-manno-octulosonate. CTP + 3-Deoxy-D-manno-octulosonate <=> Diphosphate + CMP-3-deoxy-D-manno-octulosonate (R03351, EC 2.7.7.38). Catalysed by 3-deoxy-manno-octulosonate cytidylyltransferase (CMP-KDO synthetase): kdsB (GCM100_22550).

## GDP-DDmanHep biosynthesis, sedoheptulose-7P => GDP-DDmanHep (module M01028, partly present)
(1) Sedoheptulose 7-phosphate <=> D-glycero-alpha-D-manno-Heptose 7-phosphate (R09769, EC 5.3.1.28). Catalysed by D-sedoheptulose 7-phosphate isomerase: gmhA.
(2) D-glycero-alpha-D-manno-Heptose 7-phosphate => D-glycero-alpha-D-manno-Heptose 1,7-bisphosphate. Reaction R09770. No gene is listed for this step.
(3) D-glycero-alpha-D-manno-Heptose 1,7-bisphosphate => D-glycero-alpha-D-manno-Heptose 1-phosphate. D-glycero-alpha-D-manno-Heptose 1,7-bisphosphate + H2O <=> D-glycero-alpha-D-manno-Heptose 1-phosphate + Orthophosphate (R09771, EC 3.1.3.83). Catalysed by D-glycero-D-manno-heptose 1,7-bisphosphate phosphatase: GCM100_12130.
(4) D-glycero-alpha-D-manno-Heptose 1-phosphate => GDP-D-glycero-alpha-D-manno-heptose. Reaction R09772. No gene is listed for this step.

## Further reactions
* UDP-glucose => UDP-glucuronate. UDP-glucose + H2O + 2 NAD+ <=> UDP-glucuronate + 2 NADH + 2 H+ (R00286, EC 1.1.1.22). Catalysed by UDPglucose 6-dehydrogenase: GCM100_08540.
* D-Mannose 1-phosphate <=> GDP-mannose. GTP + D-Mannose 1-phosphate <=> Diphosphate + GDP-mannose (R00885, EC 2.7.7.13). Catalysed by mannose-1-phosphate guanylyltransferase / mannose-6-phosphate isomerase: xanB (GCM100_23740).
* D-Glucose 1-phosphate <=> UDP-glucose. UTP + D-Glucose 1-phosphate <=> Diphosphate + UDP-glucose (R00289, EC 2.7.7.9). Catalysed by UTP--glucose-1-phosphate uridylyltransferase: galU (GCM100_05650).
* N-Acetyl-alpha-D-glucosamine 1-phosphate => UDP-N-acetyl-alpha-D-glucosamine. UTP + N-Acetyl-alpha-D-glucosamine 1-phosphate <=> Diphosphate + UDP-N-acetyl-alpha-D-glucosamine (R00416, EC 2.7.7.23). Catalysed by bifunctional UDP-N-acetylglucosamine pyrophosphorylase / glucosamine-1-phosphate N-acetyltransferase: glmU (GCM100_15670).

## Modules complete in this genome
* dTDP-L-Rha biosynthesis, Glc-1P => dTDP-L-Rha (M00793)
* GDP-L-Fuc biosynthesis, GDP-Man => GDP-L-Fuc (M01016)
* UDP-QuiNAc biosynthesis, UDP-GlcNAc => UDP-QuiNAc (M01009)
